L-lysine degradation via saccharopine pathway in Rickettsia asembonensis

Class: Amino-acid degradation. Proteins placed by automatic annotation (unreviewed entries).

Sub-pathway: glutaryl-CoA from L-lysine
Step 6 of 6: dihydrolipoyllysine-residue succinyltransferase (EC 2.3.1.61). Genes: SB78_04315 (A0A0C2RCX0)
  N(6)-[(R)-dihydrolipoyl]-L-lysyl-[protein] + succinyl-CoA = N(6)-[(R)-S(8)-succinyldihydrolipoyl]-L-lysyl-[protein] + CoA [RHEA:15213]
